Carbohydrate-active enzymes of one genome, by CAZy family (locus or protein name [GenBank protein]).
Glycoside Hydrolases (GH) in 29 proteins; GlycosylTransferases (GT) in 42 proteins; Polysaccharide Lyases (PL) in 2 proteins; Carbohydrate Esterases (CE) in 2 proteins; Carbohydrate-Binding Modules (CBM) in 9 proteins

GH3
  ACMGGI_19650 [XOB26249.1]
  ACMGGI_19815 [XOB26276.1]
  ACMGGI_09530 (BglX) [XOB29221.1]
  ACMGGI_12155 (NagZ) [XOB29942.1]
GH5
  ACMGGI_10405 [XOB29383.1]
GH13
  ACMGGI_20385 [XOB26375.1]
  ACMGGI_20435 [XOB26385.1]
  ACMGGI_20430 (TreS) [XOB26384.1]
GH15
  ACMGGI_19330 [XOB26193.1]
GH17
  ACMGGI_10745 [XOB29932.1]
GH17+GT2
  ACMGGI_09625 [XOB29239.1]
GH19
  ACMGGI_09945 [XOB29301.1]
  ACMGGI_13600 [XOB25113.1]
  ACMGGI_14870 [XOB25351.1]
GH23
  ACMGGI_24430 (MltF) [XOB27117.1]
  ACMGGI_12085 [XOB29689.1]
  ACMGGI_20770 [XOB26445.1]
GH23+CBM50+CBM50
  ACMGGI_12635 [XOB29791.1]
GH43+CBM91
  ACMGGI_19665 [XOB29986.1]
GH50
  ACMGGI_23505 [XOB26938.1]
GH73
  ACMGGI_11600 (FlgJ) [XOB29596.1]
GH77
  ACMGGI_20380 (MalQ) [XOB26374.1]
GH102
  ACMGGI_06140 [XOB28591.1]
GH103
  ACMGGI_00790 (MltB) [XOB27591.1]
  ACMGGI_00755 [XOB27584.1]
GH186
  ACMGGI_05870 [XOB28542.1]
GT2
  ACMGGI_18345 [XOB26013.1]
  ACMGGI_10195 [XOB29345.1]
  ACMGGI_18650 [XOB26068.1]
  ACMGGI_08585 [XOB29040.1]
  ACMGGI_18655 [XOB26069.1]
  ACMGGI_05875 (MdoH) [XOB28543.1]
  ACMGGI_08705 [XOB29062.1]
  ACMGGI_11620 [XOB30042.1]
GT2+GT2+GT2+GT4
  ACMGGI_11615 [XOB29599.1]
GT2+GT4
  ACMGGI_11625 [XOB29600.1]
GT4
  ACMGGI_06365 [XOB28632.1]
  ACMGGI_20965 [XOB26480.1]
  ACMGGI_06340 [XOB28627.1]
  ACMGGI_02060 [XOB27829.1]
  ACMGGI_26010 [XOB27405.1]
  ACMGGI_18640 [XOB26066.1]
  ACMGGI_10955 [XOB29484.1]
  ACMGGI_09335 [XOB29184.1]
GT5
  ACMGGI_20370 (GlgA) [XOB26372.1]
GT9
  ACMGGI_02070 (WaaF) [XOB27831.1]
  ACMGGI_02065 (WaaC) [XOB27830.1]
GT19
  ACMGGI_09745 (LpxB) [XOB29263.1]
GT28
  ACMGGI_08960 (MurG) [XOB29109.1]
GT30
  ACMGGI_06415 (WaaA) [XOB28642.1]
GT35
  ACMGGI_05760 [XOB28524.1]
GT41
  ACMGGI_07470 [XOB28837.1]
GT51
  ACMGGI_07070 (PbpC) [XOB28766.1]
  ACMGGI_05255 [XOB29892.1]
  ACMGGI_05140 (MtgA) [XOB28408.1]
  ACMGGI_00070 (MrcB) [XOB27453.1]
GT73
  ACMGGI_17140 [XOB25786.1]
GT104
  ACMGGI_11230 (EarP) [XOB29532.1]
GT119
  ACMGGI_08955 (FtsW) [XOB29108.1]
  ACMGGI_00795 (RodA) [XOB29866.1]
GT121
  ACMGGI_06375 [XOB28634.1]
  ACMGGI_18645 [XOB26067.1]
GT134
  ACMGGI_10985 (fragment) [XOB29489.1]
GTnc
  ACMGGI_05605 [XOB28498.1]
  ACMGGI_06355 [XOB28630.1]
PL5
  ACMGGI_08675 [XOB29056.1]
PL7
  ACMGGI_13705 [XOB25129.1]
CE4
  ACMGGI_21365 (PuuE) [XOB26549.1]
CE11
  ACMGGI_08990 (LpxC) [XOB29115.1]
CBM48+GH13
  ACMGGI_20375 (TreZ) [XOB26373.1]
  ACMGGI_20395 (GlgX) [XOB26377.1]
  ACMGGI_20425 (GlgB) [XOB26383.1]
CBM50
  ACMGGI_09830 [XOB29279.1]
  ACMGGI_06555 [XOB28669.1]
  ACMGGI_02455 (LysM) [XOB27902.1]
CBM91
  ACMGGI_19805 [XOB26274.1]

Together, these records describe Pseudomonas sp. BNK-43-b.